L-proline biosynthesis in Methanospirillum lacunae

Class: Amino-acid biosynthesis. Proteins placed by automatic annotation (unreviewed entries).

Sub-pathway: L-proline from L-glutamate 5-semialdehyde
Step 1 of 1: pyrroline-5-carboxylate reductase (EC 1.5.1.2). Genes: proC (DK846_00065, A0A2V2N3B9)
  L-proline + NADP(+) = (S)-1-pyrroline-5-carboxylate + NADPH + 2 H(+) [RHEA:14109]
  L-proline + NAD(+) = (S)-1-pyrroline-5-carboxylate + NADH + 2 H(+) [RHEA:14105]
